# Protein biosynthesis > translation initiation > Pre-Initiation Complex (PIC) module > eIF2 Met-tRNA binding factor activity > eIF2 Met-tRNA binding factor complex

Organism: Panicum hallii
Source: MapMan bin assignment (PLAZA 5.0)

Protein biosynthesis > translation initiation > Pre-Initiation Complex (PIC) module > eIF2 Met-tRNA binding factor activity > eIF2 Met-tRNA binding factor complex > component eIF2-alpha (1):
- Pahal.9G499900

Protein biosynthesis > translation initiation > Pre-Initiation Complex (PIC) module > eIF2 Met-tRNA binding factor activity > eIF2 Met-tRNA binding factor complex > component eIF2-beta (2):
- Pahal.2G489700
- Pahal.9G477000

Protein biosynthesis > translation initiation > Pre-Initiation Complex (PIC) module > eIF2 Met-tRNA binding factor activity > eIF2 Met-tRNA binding factor complex > component eIF2-gamma (2):
- Pahal.2G113600
- Pahal.8G052300

Identifier: 17.4.1.2.1
Parent bin: Protein biosynthesis > translation initiation > Pre-Initiation Complex (PIC) module > eIF2 Met-tRNA binding factor activity
Child terms with annotated genes: Protein biosynthesis > translation initiation > Pre-Initiation Complex (PIC) module > eIF2 Met-tRNA binding factor activity > eIF2 Met-tRNA binding factor complex > component eIF2-alpha (1); Protein biosynthesis > translation initiation > Pre-Initiation Complex (PIC) module > eIF2 Met-tRNA binding factor activity > eIF2 Met-tRNA binding factor complex > component eIF2-beta (2); Protein biosynthesis > translation initiation > Pre-Initiation Complex (PIC) module > eIF2 Met-tRNA binding factor activity > eIF2 Met-tRNA binding factor complex > component eIF2-gamma (2)
